AGORA2 Enterorhabdus mucosicola DSM 19490: Purine synthesis
Organism: Enterorhabdus mucosicola DSM 19490
11 reactions and 10 genes.

1. adenylsuccinate lyase, EC 4.3.2.2
   N6-(1,2-Dicarboxyethyl)-AMP <=> AMP + Fumarate  (cytosol)
   Genes: G503_RS0100745

2. adenylosuccinate lyase, EC 4.3.2.2
   (S)-2-[5-Amino-1-(5-phospho-D-ribosyl)imidazole-4-carboxamido]succinate <=> 5-Amino-1-(5-Phospho-D-ribosyl)imidazole-4-carboxamide + Fumarate  (cytosol)
   Genes: G503_RS0100745

3. Phosphoribosylaminoimidazolecarboxamide Formyltransferase, EC 2.1.2.3
   10-Formyltetrahydrofolate + 5-Amino-1-(5-Phospho-D-ribosyl)imidazole-4-carboxamide <=> 5-Formamido-1-(5-phospho-D-ribosyl)imidazole-4-carboxamide + 5,6,7,8-Tetrahydrofolate  (cytosol)
   Genes: G503_RS0105385 and G503_RS0105385

4. IMP Cyclohydrolase, EC 2.1.2.3, 3.5.4.10
   H2O + IMP <=> 5-Formamido-1-(5-phospho-D-ribosyl)imidazole-4-carboxamide  (cytosol)
   Genes: G503_RS0105385 and G503_RS0105385

5. Glutamine Phosphoribosyldiphosphate Amidotransferase, EC 2.4.2.14
   L-glutamine + H2O + 5-Phospho-alpha-D-ribose 1-diphosphate => L-glutamate + Diphosphate + 5-Phospho-beta-D-ribosylamine  (cytosol)
   Genes: G503_RS13280 or G503_RS0100165

6. phosphoribosylglycinamide synthetase, EC 6.3.4.13
   ATP + Glycine + 5-Phospho-beta-D-ribosylamine => ADP + N1-(5-Phospho-D-ribosyl)glycinamide + H+ + phosphate  (cytosol)
   Genes: G503_RS0111615

7. phosphoribosylglycinamide formyltransferase, irreversible, EC 2.1.2.2
   10-Formyltetrahydrofolate + N1-(5-Phospho-D-ribosyl)glycinamide => N2-Formyl-N1-(5-phospho-D-ribosyl)glycinamide + H+ + 5,6,7,8-Tetrahydrofolate  (cytosol)
   Genes: G503_RS0101165

8. Phosphoribosylformylglycinamidine Synthase, EC 6.3.5.3
   ATP + N2-Formyl-N1-(5-phospho-D-ribosyl)glycinamide + L-glutamine + H2O => ADP + 2-(Formamido)-N1-(5-phospho-D-ribosyl)acetamidine + L-glutamate + H+ + phosphate  (cytosol)
   Genes: G503_RS0100790 and G503_RS0100790 and unknown gene

9. phosphoribosylaminoimidazole synthase, EC 6.3.3.1
   ATP + 2-(Formamido)-N1-(5-phospho-D-ribosyl)acetamidine => ADP + 5-amino-1-(5-phospho-D-ribosyl)imidazole + 2 H+ + phosphate  (cytosol)
   Genes: G503_RS0101160

10. Phosphoribosylaminoimidazole carboxylase, EC 4.1.1.21
   5-amino-1-(5-phospho-D-ribosyl)imidazole + ATP + Bicarbonate => 5-amino-1-(5-phospho-D-ribosyl)imidazole-4-carboxylate + ADP + H+ + phosphate  (cytosol)
   Genes: unknown gene and G503_RS0100050

11. phosphoribosylaminoimidazolesuccinocarboxamide synthase, EC 6.3.2.6
   5-amino-1-(5-phospho-D-ribosyl)imidazole-4-carboxylate + L-aspartate + ATP => (S)-2-[5-Amino-1-(5-phospho-D-ribosyl)imidazole-4-carboxamido]succinate + ADP + H+ + phosphate  (cytosol)
   Genes: G503_RS0100780